Glycolysis in Flavobacterium cheongpyeongense

Class: Carbohydrate degradation. Proteins placed by automatic annotation (unreviewed entries).

Sub-pathway: D-glyceraldehyde 3-phosphate and glycerone phosphate from D-glucose
Step 2 of 4: glucose-6-phosphate isomerase (EC 5.3.1.9). Genes: pgi (DMB65_13270, A0A2V4BNG9)
  alpha-D-glucose 6-phosphate = beta-D-fructose 6-phosphate [RHEA:11816]
Step 3 of 4: 6-phosphofructokinase (EC 2.7.1.11). Genes: pfkA (DMB65_15910, A0A2V4BLB3)
  beta-D-fructose 6-phosphate + ATP = beta-D-fructose 1,6-bisphosphate + ADP + H(+) [RHEA:16109]
Step 4 of 4: fructose-bisphosphate aldolase (EC 4.1.2.13). Genes: DMB65_06255 (A0A2V4BUL7)
  beta-D-fructose 1,6-bisphosphate = D-glyceraldehyde 3-phosphate + dihydroxyacetone phosphate [RHEA:14729]

Sub-pathway: D-glyceraldehyde 3-phosphate from glycerone phosphate
Step 1 of 1: triose-phosphate isomerase (EC 5.3.1.1). Genes: tpiA (DMB65_18230, A0A2V4BLK6)
  D-glyceraldehyde 3-phosphate = dihydroxyacetone phosphate [RHEA:18585]

Sub-pathway: pyruvate from D-glyceraldehyde 3-phosphate
Step 2 of 5: phosphoglycerate kinase (EC 2.7.2.3). Genes: pgk (DMB65_14395, A0A2V4BLZ8)
  (2R)-3-phosphoglycerate + ATP = (2R)-3-phospho-glyceroyl phosphate + ADP [RHEA:14801]
Step 3 of 5: phosphoglycerate mutase (2,3-diphosphoglycerate-dependent) (EC 5.4.2.11); phosphoglycerate mutase (2,3-diphosphoglycerate-independent) (EC 5.4.2.12). Genes: gpmI (DMB65_08855, A0A2V4BPX2), gpmA (DMB65_12470, A0A2V4BRX4)
  (2R)-2-phosphoglycerate = (2R)-3-phosphoglycerate [RHEA:15901]
Step 4 of 5: phosphopyruvate hydratase (EC 4.2.1.11). Genes: eno (DMB65_05235, A0A2V4BSN1)
  (2R)-2-phosphoglycerate = phosphoenolpyruvate + H2O [RHEA:10164]
Step 5 of 5: pyruvate kinase (EC 2.7.1.40). Genes: pyk (DMB65_20835, A0A2V4BIV0)
  pyruvate + ATP = phosphoenolpyruvate + ADP + H(+) [RHEA:18157]
